Organism: Homo sapiens
Evidence: text mining, prediction, high-throughput screens or automatic expansion of pathway diagrams; not curated as such by hand

Text-mined or predicted regulation:
Transcription factors without a cited paper, each regulates transcription of [this gene product]: CTCF, E2F4, ETS1, STAT1, TFAP2C [PAZAR, DoRothEA confidence D]; HNF4A [ENCODE-proximal, PAZAR, DoRothEA confidence D]; HNF4G, MYC, SRF [ENCODE-proximal]; MYB [RegNetwork, TRED, DoRothEA confidence D]

Target: EEF1B2
Identifier: P24534
Protein name: Elongation factor 1-beta